Xylene degradation - Paenibacillus glucanolyticus
KEGG pathway pglu00622
Organism: Paenibacillus glucanolyticus (Prokaryotes > Bacteria > Bacilli > Paenibacillus)
Derived from the reference map by orthology, which does not show that the pathway is active here.
Only part of this genome's gene assignments is listed here.
Class: Metabolism > Xenobiotics biodegradation and metabolism

Reactions
- 4-Hydroxy-2-oxopentanoate => Pyruvate + Acetaldehyde. Acetaldehyde + Pyruvate <=> 4-Hydroxy-2-oxopentanoate (R00750, EC 4.1.3.39). Catalysed by 4-hydroxy 2-oxovalerate aldolase: A3958_03315.
- 4-Methylcatechol => 2-Hydroxy-5-methyl-cis,cis-muconic semialdehyde. 4-Methylcatechol + Oxygen <=> 2-Hydroxy-5-methyl-cis,cis-muconic semialdehyde (R05295, EC 1.13.11.2). Catalysed by catechol 2,3-dioxygenase: A3958_03510.
- 2,3-Dihydroxytoluene => 2-Hydroxy-6-keto-2,4-heptadienoate. 2,3-Dihydroxytoluene + Oxygen <=> 2-Hydroxy-6-keto-2,4-heptadienoate (R04089, EC 1.13.11.2). Catalysed by catechol 2,3-dioxygenase: A3958_03510.
